A KEGG organism pathway
Organism: Bacillus vallismortis (Prokaryotes > Bacteria > Bacilli > Bacillus)
Projected from a reference pathway through KEGG orthologs, so not all of it need apply to this organism.

## Interactions and regulation (reference wiring, genes placed by orthology)
Key: -> activation, -| inhibition, => induced expression, =| repressed expression, --- binding, -+- dissociation, ..> indirect effect, -/- lost interaction, ... state change.
Orthophosphate is linked to B9C48_13365 [phoR]/B9C48_16435 [phoR] (relation type not given)
B9C48_13365 [phoR]/B9C48_16435 [phoR] -> B9C48_13370 [phoB1] (phosphorylation)
B9C48_13370 [phoB1] => B9C48_04825 [ALP]; B9C48_01490 [phoD]
B9C48_15405 [cssS] -> B9C48_15400 [cssR] (phosphorylation)
B9C48_15400 [cssR] => B9C48_06535 [degP]/B9C48_15395 [degP]
Oxygen is linked to B9C48_10795 [resE] (relation type not given)
B9C48_10795 [resE] -> B9C48_10800 [resD] (phosphorylation)
B9C48_10800 [resD] => B9C48_07525 [COX15]
B9C48_19080 [vicK] -> B9C48_19085 [vicR] (phosphorylation)
B9C48_19085 [vicR] => B9C48_19215 [sacB]
Bacitracin is linked to B9C48_13985 [bceS] (relation type not given)
B9C48_13985 [bceS] -> B9C48_13990 [bceR] (phosphorylation)
B9C48_13990 [bceR] => B9C48_01170 [bceA]/B9C48_13980 [bceA]; B9C48_01175 [bceB]/B9C48_13975 [bceB]
B9C48_01165 [braS] -> B9C48_01160 [braR] (phosphorylation)
B9C48_01160 [braR] => B9C48_01170 [bceA]/B9C48_13980 [bceA]; B9C48_01175 [bceB]/B9C48_13975 [bceB]
B9C48_18710 [yxdK] -> B9C48_18715 [yxdJ] (phosphorylation)
B9C48_18715 [yxdJ] => B9C48_18705 [yxdL]; B9C48_18700 [yxdM]
B9C48_15845 [nisK] -> B9C48_15850 [nisR] (phosphorylation)
B9C48_15850 [nisR] => B9C48_15845 [nisK]; B9C48_15850 [nisR]; B9C48_15865 [nisF]; B9C48_15860 [nisE]; B9C48_15855 [nisG]

## Genes
B9C48_13365: PAS domain-containing sensor histidine kinase [K07636; EC 2.7.13.3]
B9C48_16435: two-component sensor histidine kinase [K07636; EC 2.7.13.3]
B9C48_13370: DNA-binding response regulator [K07658]
B9C48_04825: alkaline phosphatase [K01077; EC 3.1.3.1]
B9C48_01490: alkaline phosphatase [K01113; EC 3.1.3.1]
[EC:3.1.3.1]
B9C48_11840: phosphate-binding protein [K02040]
B9C48_15405: two-component sensor histidine kinase [K07650; EC 2.7.13.3]
B9C48_15400: DNA-binding response regulator [K07770]
B9C48_06535: serine protease [K04771; EC 3.4.21.107]
B9C48_15395: serine protease [K04771; EC 3.4.21.107]
B9C48_16685: flagellin [K02406]
B9C48_08325: FliA/WhiG family RNA polymerase sigma factor [K02405]
B9C48_06880: flagellar motor protein MotA [K02556]
B9C48_13745: motility protein [K02556]
B9C48_10795: PAS domain-containing sensor histidine kinase [K07651; EC 2.7.13.3]
B9C48_10800: DNA-binding response regulator [K07775]
B9C48_07525: heme [K02259; EC 1.17.99.9]
B9C48_19080: cell wall metabolism sensor histidine kinase WalK [K07652; EC 2.7.13.3]
B9C48_19085: DNA-binding response regulator [K07668]
B9C48_19215: glycoside hydrolase 68 family protein [K00692; EC 2.4.1.10]
B9C48_00005: chromosomal replication initiator protein DnaA [K02313]
B9C48_13985: sensor histidine kinase [K11629; EC 2.7.13.3]
B9C48_13990: DNA-binding response regulator [K11630]
B9C48_01170: bacitracin ABC transporter ATP-binding protein [K11631]
B9C48_13980: bacitracin ABC transporter ATP-binding protein [K11631]
B9C48_01175: ABC transporter permease [K11632]
B9C48_13975: bacitracin ABC transporter permease [K11632]
B9C48_01165: ATP-binding protein [K19081; EC 2.7.13.3]
B9C48_01160: DNA-binding response regulator [K19082]
B9C48_18250: D-alanine--poly(phosphoribitol) ligase [K03367; EC 6.1.1.13]
B9C48_18255: D-alanyl-lipoteichoic acid biosynthesis protein DltB [K03739]
B9C48_18260: D-alanine--poly(phosphoribitol) ligase subunit 2 [K14188; EC 6.1.1.13]
B9C48_18265: D-alanyl-lipoteichoic acid biosynthesis protein DltD [K03740]
B9C48_04225: phosphatidylglycerol lysyltransferase [K14205; EC 2.3.2.3]
B9C48_18710: sensor histidine kinase [K11633; EC 2.7.13.3]
B9C48_18715: DNA-binding response regulator [K11634]
B9C48_18705: bacitracin ABC transporter ATP-binding protein [K11635]
B9C48_18700: peptide ABC transporter permease [K11636]
B9C48_09895: peptidase M15 [K07260; EC 3.4.17.14]
B9C48_15845: two-component sensor histidine kinase [K20487; EC 2.7.13.3]
B9C48_15850: DNA-binding response regulator [K20488]
B9C48_15865: lantibiotic ABC transporter ATP-binding protein [K20490]
B9C48_15860: lantibiotic protection ABC transporter permease [K20491]
B9C48_15855: lantibiotic protection ABC transporter permease [K20492]
B9C48_07040: PAS domain-containing sensor histidine kinase [K02491; EC 2.7.13.3]
B9C48_14580: two-component sensor histidine kinase [K07697; EC 2.7.13.3]
B9C48_14585: kinase [K06347]
B9C48_07275: PAS domain-containing sensor histidine kinase [K07698; EC 2.7.13.3]

## Compounds on the reference map, across all species
Oxygen; Orthophosphate; L-Glutamate; D-Glucose; Manganese; Oxaloacetate; Zinc cation; Succinate; L-Aspartate; L-Glutamine; Copper; Nitrite; D-Glucose 6-phosphate; Fumarate; (S)-Malate; Citrate; Acetoacetate; CO; Potassium cation; Nitrate; Hydrogen; Nickel; Magnesium cation; Ubiquinone; Nitric oxide; L-Noradrenaline; Nitrogen; L-Adrenaline; Menaquinone; L-Fucose; Trimethylamine N-oxide; Bacitracin; Tetrathionate; (3R)-3-Hydroxydodecanoyl-[acyl-carrier protein]; 2-Demethylmenaquinone; Fe-enterobactin; Vancomycin; Lead; Polymyxin B; N-(3-(S)-Hydroxybutyryl)homoserine lactone; 3-Hydroxy-palmitic acid methyl ester; Ramoplanin A2; Colistin sulfate; Fe3+; AI-2; 3',5'-Cyclic diGMP; CAI-1; 12-Methyltetradecanoic acid; cis-11-Methyl-2-dodecenoic acid; AIP-1; CSP; AIP-2; AIP-3; AIP-4; AgrD1 peptide

The pathway described above: Two-component system - Bacillus vallismortis
KEGG pathway bvm02020
Class: Environmental Information Processing > Signal transduction

Two-component signal transduction systems enable bacteria to sense, respond, and adapt to changes in their environment or in their intracellular state. Each two-component system consists of a sensor protein-histidine kinase (HK) and a response regulator (RR). In the prototypical two-component pathway, the sensor HK phosphorylates its own conserved His residue in response to a signal(s) in the environment. Subsequently, the phosphoryl group of HK is transferred onto a specific Asp residue on the RR. The activated RR can then effect changes in cellular physiology, often by regulating gene expression. Two-component pathways thus often enable cells to sense and respond to stimuli by inducing changes in transcription.

## Related pathways
Oxidative phosphorylation; Peptidoglycan biosynthesis; Nitrogen metabolism; Bacterial chemotaxis; Flagellar assembly; Bacterial secretion system
